Organism: Amborella trichopoda
Source: MapMan bin assignment (PLAZA 5.0)

Genes assigned to this bin (6):
ATR1127G103 ATR0564G440 ATR0661G260 ATR0796G062 ATR0626G158 ATR1136G089

MapMan bin: RNA processing > RNA modification > pseudouridylation > tRNA pseudouridine synthase (TruA)
Identifier: 16.5.3.1
Parent bin: RNA processing > RNA modification > pseudouridylation
